Hydrogen sulfide biosynthesis in Salinimonas iocasae

Class: Sulfur metabolism. Proteins placed by automatic annotation (unreviewed entries).

Sub-pathway: sulfite from sulfate
Step 1 of 3: sulfate adenylyltransferase (EC 2.7.7.4). Genes: cysN (FBQ74_11845, A0A5B7YER0), cysD (FBQ74_11830, A0A5B7YEU9)
  sulfate + ATP + H(+) = adenosine 5'-phosphosulfate + diphosphate [RHEA:18133]
Step 2 of 3: adenylyl-sulfate kinase (EC 2.7.1.25). Genes: cysC (FBQ74_11835, A0A5B7YI07)
  adenosine 5'-phosphosulfate + ATP = 3'-phosphoadenylyl sulfate + ADP + H(+) [RHEA:24152]
Step 3 of 3: phosphoadenylyl-sulfate reductase (thioredoxin) (EC 1.8.4.8). Genes: cysH (FBQ74_03215, A0A5B7YD44)
  [thioredoxin]-disulfide + sulfite + adenosine 3',5'-bisphosphate + 2 H(+) = [thioredoxin]-dithiol + 3'-phosphoadenylyl sulfate [RHEA:11724]

Sub-pathway: hydrogen sulfide from sulfite (NADPH route)
Step 1 of 1: assimilatory sulfite reductase (NADPH) (EC 1.8.1.2). Genes: FBQ74_03205 (A0A5B7Y9T2), cysI (FBQ74_03210, A0A5B7YAQ0)
  hydrogen sulfide + 3 NADP(+) + 3 H2O = sulfite + 3 NADPH + 4 H(+) [RHEA:13801]
